L-phenylalanine degradation in Actinia tenebrosa

Class: Amino-acid degradation. Proteins placed by automatic annotation (unreviewed entries).

Sub-pathway: acetoacetate and fumarate from L-phenylalanine
Step 1 of 6: phenylalanine 4-monooxygenase (EC 1.14.16.1). Genes: LOC116292256 (A0A6P8HG63)
  (6R)-L-erythro-5,6,7,8-tetrahydrobiopterin + L-phenylalanine + O2 = (4aS,6R)-4a-hydroxy-L-erythro-5,6,7,8-tetrahydrobiopterin + L-tyrosine [RHEA:20273]
Step 2 of 6: tyrosine transaminase (EC 2.6.1.5); aromatic-amino-acid transaminase (EC 2.6.1.57). Genes: LOC116288334 (A0A6P8H657)
  L-tyrosine + 2-oxoglutarate = 3-(4-hydroxyphenyl)pyruvate + L-glutamate [RHEA:15093]
Step 5 of 6: maleylacetoacetate isomerase (EC 5.2.1.2); glutathione transferase (EC 2.5.1.18). Genes: LOC116296398 (A0A6P8I5L9)
  4-maleylacetoacetate = 4-fumarylacetoacetate [RHEA:14817]
  RX + glutathione = an S-substituted glutathione + a halide anion + H(+) [RHEA:16437]
Step 6 of 6: fumarylacetoacetase (EC 3.7.1.2). Genes: LOC116295459 (A0A6P8HUT2)
  4-fumarylacetoacetate + H2O = acetoacetate + fumarate + H(+) [RHEA:10244]

Not placed at a step:
Other members. Genes: LOC116303950 (A0A6P8IQS8)
